Tyrosine, Tryptophan, and Phenylalanine Metabolism in Poseidonocella pacifica DSM 29316
Subsystem of EMBL GEMs Poseidonocella pacifica DSM 29316, a genome-scale metabolic model of Poseidonocella pacifica DSM 29316. It holds 19 reactions and 24 genes.
The model file names no subsystems; reactions are grouped by the subsystem or pathway that their identifiers have in BiGG, VMH, KEGG or MetaCyc, so a group may be only a fragment of its pathway.

reaction | equation | compartment | EC | gene rule | PMID
DDPA: 3-deoxy-D-arabino-heptulosonate 7-phosphate synthetase | D-Erythrose 4-phosphate + H2O + Phosphoenolpyruvate -> 2-Dehydro-3-deoxy-D-arabino-heptonate 7-phosphate + Phosphate | cytosol | 2.5.1.54 | WP_092060725.1 | -
DHQS: 3-dehydroquinate synthase | 2-Dehydro-3-deoxy-D-arabino-heptonate 7-phosphate -> 3-Dehydroquinate + Phosphate | cytosol | 4.2.3.4 | WP_092060587.1 | -
DHQTi: 3-dehydroquinate dehydratase, irreversible | 3-Dehydroquinate -> 3-Dehydroshikimate + H2O | cytosol | 4.2.1.10 | WP_092060739.1 | -
SHK3Dr: Shikimate dehydrogenase | 3-Dehydroshikimate + H+ + Nicotinamide adenine dinucleotide phosphate - reduced <-> Nicotinamide adenine dinucleotide phosphate + Shikimate | cytosol | 1.1.1.282 | WP_092065415.1 | -
SHKK: Shikimate kinase | ATP + Shikimate -> ADP + H+ + Shikimate 5-phosphate | cytosol | 2.7.1.71 | WP_092060585.1 | -
PSCVT: 3-phosphoshikimate 1-carboxyvinyltransferase | Phosphoenolpyruvate + Shikimate 5-phosphate <-> 5-O-(1-Carboxyvinyl)-3-phosphoshikimate + Phosphate | cytosol | 2.5.1.19 | WP_092062052.1 | -
CHORS: Chorismate synthase | 5-O-(1-Carboxyvinyl)-3-phosphoshikimate -> Chorismate + Phosphate | cytosol | 4.2.3.5 | WP_092064454.1 | -
ANS: Anthranilate synthase | Chorismate + L-Glutamine -> Anthranilate + L-Glutamate + H+ + Pyruvate | cytosol | 4.1.3.27 | WP_092060350.1 and WP_092060921.1 | -
ANPRT: Anthranilate phosphoribosyltransferase | Anthranilate + 5-Phospho-alpha-D-ribose 1-diphosphate -> Diphosphate + N-(5-Phospho-D-ribosyl)anthranilate | cytosol | 2.4.2.18 | WP_092059942.1 or WP_092060923.1 | -
PRAIi: Phosphoribosylanthranilate isomerase (irreversible) | N-(5-Phospho-D-ribosyl)anthranilate -> 1-(2-Carboxyphenylamino)-1-deoxy-D-ribulose 5-phosphate | cytosol | 5.3.1.24 | WP_092062033.1 | -
IGPS: Indole-3-glycerol-phosphate synthase | 1-(2-Carboxyphenylamino)-1-deoxy-D-ribulose 5-phosphate + H+ -> C'-(3-Indolyl)-glycerol 3-phosphate + CO2 + H2O | cytosol | 4.1.1.48 | WP_092060925.1 | -
TRPS1: Tryptophan synthase (indoleglycerol phosphate) | C'-(3-Indolyl)-glycerol 3-phosphate + L-Serine -> Glyceraldehyde 3-phosphate + H2O + L-Tryptophan | cytosol | 4.2.1.20 | WP_092059844.1 and WP_092062027.1 | -
TRPS3: Tryptophan synthase (indoleglycerol phosphate) | C'-(3-Indolyl)-glycerol 3-phosphate -> Glyceraldehyde 3-phosphate + Indole | cytosol | 4.2.1.20 | WP_092059844.1 | -
TRPS2: Tryptophan synthase (indole) | Indole + L-Serine -> H2O + L-Tryptophan | cytosol | 4.2.1.20 | WP_092062027.1 | -
PHETA1: Phenylalanine transaminase | 2-Oxoglutarate + L-Phenylalanine <-> L-Glutamate + Phenylpyruvate | cytosol | 2.6.1.9 | WP_092059552.1 or WP_092060354.1 or WP_092061107.1 or WP_092064506.1 or WP_092065092.1 or WP_092065312.1 or WP_092066153.1 | -
TYRTA: Tyrosine transaminase | 2-Oxoglutarate + L-Tyrosine <-> 3-(4-Hydroxyphenyl)pyruvate + L-Glutamate | cytosol | 2.6.1.1, 2.6.1.5, 2.6.1.57 | WP_092060354.1 or WP_092061107.1 or WP_092064506.1 or WP_092065312.1 or WP_092066153.1 | -
CHORM: Chorismate mutase | Chorismate -> Prephenate | cytosol | 5.4.99.5 | WP_092065235.1 | -
PPND: Prephenate dehydrogenase | Nicotinamide adenine dinucleotide + Prephenate -> 3-(4-Hydroxyphenyl)pyruvate + CO2 + Nicotinamide adenine dinucleotide - reduced | cytosol | 1.3.1.12 | WP_092062052.1 or WP_092064503.1 | -
PPNDH: Prephenate dehydratase | H+ + Prephenate -> CO2 + H2O + Phenylpyruvate | cytosol | 4.2.1.91 | WP_092065235.1 | -